# Selenocompound metabolism - Campylobacter iguaniorum
KEGG pathway caj00450
Organism: Campylobacter iguaniorum (Prokaryotes > Bacteria > Campylobacterota > Campylobacter)
Derived from the reference map by orthology, which does not show that the pathway is active here.
Class: Metabolism > Metabolism of other amino acids

[Reactions]
* Hydrogen selenide => Selenophosphoric acid. ATP + Hydrogen selenide + H2O <=> AMP + Selenophosphoric acid + Orthophosphate (R03595, EC 2.7.9.3). Catalysed by selenide, water dikinase: selD (CIG1485E_0354).
* L-Seryl-tRNA(Sec) + Selenophosphoric acid => L-Selenocysteinyl-tRNA(Sec). L-Seryl-tRNA(Sec) + Selenophosphoric acid <=> L-Selenocysteinyl-tRNA(Sec) + Orthophosphate (R08219, EC 2.9.1.1). Catalysed by L-seryl-tRNA(Ser) seleniumtransferase: selA (CIG1485E_1495).
* Selenate => Adenylyl selenate. ATP + Selenate <=> Diphosphate + Adenylyl selenate (R04929, EC 2.7.7.4). Catalysed by sulfate adenylyltransferase: sat (CIG1485E_0466).
* Selenohomocysteine => L-Selenomethionine. Selenohomocysteine + 5-Methyltetrahydropteroyltri-L-glutamate <=> L-Selenomethionine + Tetrahydropteroyltri-L-glutamate (R09365, EC 2.1.1.14). Catalysed by 5-methyltetrahydropteroyltriglutamate--homocysteine methyltransferase: metE (CIG1485E_0858).
* L-Selenomethionine => Selenomethionyl-tRNA(Met). ATP + L-Selenomethionine + tRNA(Met) <=> AMP + Diphosphate + Selenomethionyl-tRNA(Met) (R04773, EC 6.1.1.10). Catalysed by methionyl-tRNA synthetase: metS (CIG1485E_1079).
* Selenite => Hydrogen selenide. Hydrogen selenide + 3 NADP+ + 3 H2O <=> Selenite + 3 NADPH + 5 H+ (R03596, EC 1.8.1.9). Catalysed by thioredoxin reductase (NADPH): CIG1485E_0811, trxB (CIG1485E_0308).
* Methylselenic acid => Methaneselenol. 2 NADPH + 2 H+ + Methylselenic acid <=> 2 NADP+ + 2 H2O + Methaneselenol (R09372, EC 1.8.1.9). Catalysed by thioredoxin reductase (NADPH): CIG1485E_0811, trxB.
